A KEGG organism pathway
Organism: Xanthobacter versatilis (Prokaryotes > Bacteria > Alphaproteobacteria > Xanthobacter)
Projected from a reference pathway through KEGG orthologs, so not all of it need apply to this organism.

Reactions:
- UDP-glucose <=> UDP-glucuronate. UDP-glucose + H2O + 2 NAD+ <=> UDP-glucuronate + 2 NADH + 2 H+ (R00286, EC 1.1.1.22). Catalysed by UDPglucose 6-dehydrogenase: Xaut_3551.
- D-Glucose 1-phosphate => UDP-glucose. UTP + D-Glucose 1-phosphate <=> Diphosphate + UDP-glucose (R00289, EC 2.7.7.9). Catalysed by UTP--glucose-1-phosphate uridylyltransferase: Xaut_0389.
- D-Tagaturonate => D-Altronate. D-Altronate + NAD+ <=> D-Tagaturonate + NADH + H+ (R02555, EC 1.1.1.58). Catalysed by tagaturonate reductase: Xaut_0173.
- D-Xylonate <=> 2-Dehydro-3-deoxy-D-xylonate. D-Xylonate <=> 2-Dehydro-3-deoxy-D-xylonate + H2O (R02429, EC 4.2.1.82). Catalysed by xylonate dehydratase: Xaut_1998.
- 2,5-Dioxopentanoate => 2-Oxoglutarate. 2,5-Dioxopentanoate + NADP+ + H2O <=> 2-Oxoglutarate + NADPH + H+ (R00264, EC 1.2.1.26). Catalysed by 2,5-dioxopentanoate dehydrogenase: Xaut_3374.
- D-Ribulose 5-phosphate <=> D-Xylulose 5-phosphate (R01529, EC 5.1.3.1). Catalysed by ribulose-phosphate 3-epimerase: Xaut_1911.

Compounds on the reference map, across all species:
Pyruvate; 2-Oxoglutarate; UDP-glucose; D-Glucose 1-phosphate; Glycerone phosphate; Glycerol; UDP-glucuronate; D-Xylose; D-Glucuronate; D-Ribulose 5-phosphate; 2-Dehydro-3-deoxy-D-gluconate; D-Arabinose; D-Xylulose 5-phosphate; L-Arabinose; Glycolaldehyde; D-Ribulose; D-Xylulose; L-Xylulose; D-Galacturonate; Xylitol; 2,5-Dioxopentanoate; Pectate; Ribitol; D-Lyxose; D-Xylonate; L-Ribulose; D-Mannonate; L-Arabitol; D-Tagaturonate; 3-Dehydro-L-gulonate; Pectin; CDP-ribitol; L-Gulonate; D-Altronate; D-Fructuronate; D-Ribitol 5-phosphate; L-Ribulose 5-phosphate; L-Lyxose; D-Arabitol; D-Xylonolactone; Digalacturonate; L-Glyceraldehyde; D-Xylono-1,4-lactone; beta-D-Glucuronoside; L-Xylulose 5-phosphate; 2-Dehydro-3-deoxy-D-xylonate; 5-Dehydro-4-deoxy-D-glucuronate; (4S)-4,6-Dihydroxy-2,5-dioxohexanoate; (4R,5S)-4,5,6-Trihydroxy-2,3-dioxohexanoate; D-Glucuronate 1-phosphate; L-Xylonate; L-Lyxonate; 4-(4-Deoxy-alpha-D-gluc-4-enuronosyl)-D-galacturonate; L-Xylulose 1-phosphate; 3-Dehydro-L-gulonate 6-phosphate; L-Galactonate; 2-Dehydro-3-deoxy-L-galactonate; D-Ribulose 1-phosphate; 4-Deoxy-L-threo-hex-4-enopyranuronate

Name of this pathway: Pentose and glucuronate interconversions - Xanthobacter versatilis
KEGG pathway xau00040
Class: Metabolism > Carbohydrate metabolism

Related pathways:
- Glycolysis / Gluconeogenesis; Citrate cycle (TCA cycle); Pentose phosphate pathway; Galactose metabolism; Ascorbate and aldarate metabolism; Starch and sucrose metabolism; Amino sugar and nucleotide sugar metabolism; Glycerolipid metabolism; Inositol phosphate metabolism; Riboflavin metabolism
